Organism: Methanocaldococcus villosus KIN24-T80. Proteins placed by automatic annotation (unreviewed entries).

Sub-pathway: CTP from UDP
Step 2 of 2: CTP synthase (glutamine hydrolyzing) (EC 6.3.4.2). Genes: pyrG (J422_02834, N6VR39)
  UTP + L-glutamine + ATP + H2O = CTP + L-glutamate + ADP + phosphate + 2 H(+) [RHEA:26426]
  UTP + NH4(+) + ATP = CTP + ADP + phosphate + 2 H(+) [RHEA:16597]
  L-glutamine + H2O = L-glutamate + NH4(+) [RHEA:15889]

Pathway: CTP biosynthesis via de novo pathway (pyrimidine metabolism) in Methanocaldococcus villosus KIN24-T80.
